DNA replication in Streptomyces monashensis

Class: Genetic information processing. Proteins placed by automatic annotation (unreviewed entries).

Member: ribonucleoside-diphosphate reductase (EC 1.17.4.1). Genes: BIV23_30465 (A0A1S2PY96), BIV23_30470 (A0A1S2PZE4)
  a 2'-deoxyribonucleoside 5'-diphosphate + [thioredoxin]-disulfide + H2O = a ribonucleoside 5'-diphosphate + [thioredoxin]-dithiol [RHEA:23252]
